Organism: Wenjunlia vitaminophila. Proteins placed by automatic annotation (unreviewed entries).

Sub-pathway: isocitrate from oxaloacetate
Step 1 of 2: citrate synthase (unknown stereospecificity) (EC 2.3.3.16); citrate (Si)-synthase (EC 2.3.3.1). Genes: AQ490_05510 (A0A0T6LNY3)
  oxaloacetate + acetyl-CoA + H2O = citrate + CoA + H(+) [RHEA:16845]
Step 2 of 2: aconitate hydratase (EC 4.2.1.3). Genes: acnA (AQ490_01085, A0A0T6M053)
  citrate = D-threo-isocitrate [RHEA:10336]

Sub-pathway: succinyl-CoA from 2-oxoglutarate (dehydrogenase route)
Step 1 of 1: dihydrolipoyllysine-residue succinyltransferase (EC 2.3.1.61); oxoglutarate dehydrogenase (succinyl-transferring) (EC 1.2.4.2); 2-oxoglutarate decarboxylase (EC 4.1.1.71); 2-hydroxy-3-oxoadipate synthase (EC 2.2.1.5). Genes: kgd (AQ490_10530, A0A0T6LMT5)
  N(6)-[(R)-dihydrolipoyl]-L-lysyl-[protein] + succinyl-CoA = N(6)-[(R)-S(8)-succinyldihydrolipoyl]-L-lysyl-[protein] + CoA [RHEA:15213]
  N(6)-[(R)-lipoyl]-L-lysyl-[protein] + 2-oxoglutarate + H(+) = N(6)-[(R)-S(8)-succinyldihydrolipoyl]-L-lysyl-[protein] + CO2 [RHEA:12188]
  2-oxoglutarate + H(+) = succinate semialdehyde + CO2 [RHEA:10524]
  glyoxylate + 2-oxoglutarate + H(+) = 2-hydroxy-3-oxoadipate + CO2 [RHEA:14341]

Sub-pathway: succinate from succinyl-CoA (ligase route)
Step 1 of 1: succinate--CoA ligase (ADP-forming) (EC 6.2.1.5); succinate--CoA ligase (GDP-forming) (EC 6.2.1.4). Genes: sucD (AQ490_08840, A0A0T6LLB3), sucC (AQ490_08835, A0A0T6LLZ3)
  succinate + ATP + CoA = succinyl-CoA + ADP + phosphate [RHEA:17661]
  GTP + succinate + CoA = succinyl-CoA + GDP + phosphate [RHEA:22120]

Sub-pathway: fumarate from succinate (eukaryal route)
Step 1 of 1: succinate dehydrogenase (EC 1.3.5.1). Genes: AQ490_08985 (A0A0T6LLC0)
  a quinone + succinate = fumarate + a quinol [RHEA:40523]

Sub-pathway: (S)-malate from fumarate
Step 1 of 1: fumarate hydratase (EC 4.2.1.2). Genes: aspA (AQ490_09695, A0A0T6LME2)
  (S)-malate = fumarate + H2O [RHEA:12460]

Not placed at a step:
Other members. Genes: AQ490_17680 (A0A0T6LW28)

Pathway: tricarboxylic acid cycle (carbohydrate metabolism) in Wenjunlia vitaminophila.
